Phenylalanine metabolism - Haloarcula hispanica N601
KEGG pathway hhn00360
Organism: Haloarcula hispanica N601 (Prokaryotes > Archaea > Methanobacteriota > Haloarcula)
The steps and any description are KEGG's general ones. This genome's genes are matched to them by orthology.
Class: Metabolism > Amino acid metabolism

Reactions:
- Phenylacetic acid => Phenylacetyl-CoA. ATP + Phenylacetic acid + CoA <=> AMP + Diphosphate + Phenylacetyl-CoA (R02539, EC 6.2.1.30). Catalysed by phenylacetate-CoA ligase: HISP_17010.
- Phenylacetyl-CoA => 2-(1,2-Epoxy-1,2-dihydrophenyl)acetyl-CoA. Phenylacetyl-CoA + Oxygen + NADPH + H+ <=> 2-(1,2-Epoxy-1,2-dihydrophenyl)acetyl-CoA + H2O + NADP+ (R09838, EC 1.14.13.149). Catalysed by ring-1,2-phenylacetyl-CoA epoxidase subunit PaaA: HISP_17050; ring-1,2-phenylacetyl-CoA epoxidase subunit PaaB: HISP_17045; ring-1,2-phenylacetyl-CoA epoxidase subunit PaaC: HISP_17040.
- 2-(1,2-Epoxy-1,2-dihydrophenyl)acetyl-CoA <=> 2-Oxepin-2(3H)-ylideneacetyl-CoA (R09837, EC 5.3.3.18). Catalysed by 2-(1,2-epoxy-1,2-dihydrophenyl)acetyl-CoA isomerase: HISP_12650.
- 3-Oxo-5,6-dehydrosuberyl-CoA => 5-Carboxy-2-pentenoyl-CoA. 3-Oxo-5,6-dehydrosuberyl-CoA + CoA <=> 5-Carboxy-2-pentenoyl-CoA + Acetyl-CoA (R09839, EC 2.3.1.223). Catalysed by 2-(1,2-epoxy-1,2-dihydrophenyl)acetyl-CoA isomerase: HISP_12650.
- (3S)-3-Hydroxyadipyl-CoA => 3-Oxoadipyl-CoA. (3S)-3-Hydroxyadipyl-CoA + NAD+ <=> 3-Oxoadipyl-CoA + NADH + H+ (R06941, EC 1.1.1.157). Catalysed by 3-hydroxybutyryl-CoA dehydrogenase: HISP_05185, HISP_07250, HISP_16990.
- Phenylacetyl-CoA => Phenylacetic acid. Phenylacetyl-CoA + H2O <=> Phenylacetic acid + CoA (R09840, EC 3.1.2.-). Catalysed by acyl-CoA thioesterase: HISP_17015.
- Phenylpyruvate <=> L-Phenylalanine. L-Phenylalanine + 2-Oxoglutarate <=> Phenylpyruvate + L-Glutamate (R00694, EC 2.6.1.1, 2.6.1.9). Catalysed by aspartate aminotransferase: HISP_03685, HISP_10280, HISP_16825; histidinol-phosphate aminotransferase: HISP_05705.
- 2-Phenylacetamide => Phenylacetic acid. 2-Phenylacetamide + H2O <=> Phenylacetic acid + Ammonia (R02540, EC 3.5.1.4). Catalysed by amidase: HISP_17325.
- L-Phenylalanine => 2-Phenylacetamide. L-Phenylalanine + Oxygen <=> 2-Phenylacetamide + CO2 (R00698, EC 1.11.1.21). Catalysed by catalase-peroxidase: HISP_09045.
